Metabolic network rhea_PHYIT of Phytophthora infestans (strain T30-4) (Potato late blight agent): one group of reactions.

- glutaminyl-tRNA synthase (glutamine-hydrolyzing): L-glutamyl-tRNA(Gln) + ATP + L-glutamine + H2O <=> ADP + L-glutamate + L-Glutaminyl-tRNA(Gln) + phosphate [generic compartment 1]. Genes: PITG_07062
- adenylosuccinate synthase: IMP + GTP + L-aspartate + 2 H(+) <=> GDP + N6-(1,2-Dicarboxyethyl)-AMP + phosphate [generic compartment 1]. Genes: PITG_16736

Group: Ligases: forming carbon-nitrogen bonds (EC 6.3)
